A KEGG organism pathway
Organism: Cloacibacillus porcorum (Prokaryotes > Bacteria > Synergistota > Cloacibacillus)
Derived from the reference map by orthology, which does not show that the pathway is active here.

## Reaction sequence 1
(1) Pyruvate => (S)-2-Acetolactate. (S)-2-Acetolactate + CO2 <=> 2 Pyruvate (R00226, EC 2.2.1.6). Catalysed by acetolactate synthase I/II/III large subunit: BED41_00950, BED41_01055, BED41_01570, BED41_01795; acetolactate synthase I/III small subunit: BED41_01045.
(2) (S)-2-Acetolactate <=> 3-Hydroxy-3-methyl-2-oxobutanoic acid (R05071, EC 1.1.1.86). Catalysed by ketol-acid reductoisomerase: BED41_01050.
(3) 3-Hydroxy-3-methyl-2-oxobutanoic acid <=> (R)-2,3-Dihydroxy-3-methylbutanoate. (R)-2,3-Dihydroxy-3-methylbutanoate + NADP+ <=> 3-Hydroxy-3-methyl-2-oxobutanoic acid + NADPH + H+ (R04440, EC 1.1.1.86). Catalysed by ketol-acid reductoisomerase: BED41_01050.
* Alternative to steps 2-3: (S)-2-Acetolactate => (R)-2,3-Dihydroxy-3-methylbutanoate. (R)-2,3-Dihydroxy-3-methylbutanoate + NADP+ <=> (S)-2-Acetolactate + NADPH + H+ (R04439, EC 1.1.1.86). Catalysed by ketol-acid reductoisomerase: BED41_01050.
(4) (R)-2,3-Dihydroxy-3-methylbutanoate => 3-Methyl-2-oxobutanoic acid. (R)-2,3-Dihydroxy-3-methylbutanoate <=> 3-Methyl-2-oxobutanoic acid + H2O (R04441, EC 4.2.1.9). Catalysed by dihydroxy-acid dehydratase: BED41_01060, BED41_03015, BED41_03265, BED41_03915, BED41_12180.
(5) 3-Methyl-2-oxobutanoic acid => L-Valine. L-Valine + 2-Oxoglutarate <=> 3-Methyl-2-oxobutanoic acid + L-Glutamate (R01214, EC 2.6.1.42). Catalysed by branched-chain amino acid aminotransferase: BED41_03640, BED41_07885, BED41_11505.
(6) New starting compound: 2-Oxobutanoate => (S)-2-Aceto-2-hydroxybutanoate. Pyruvate + 2-Oxobutanoate <=> (S)-2-Aceto-2-hydroxybutanoate + CO2 (R08648, EC 2.2.1.6). Catalysed by acetolactate synthase I/II/III large subunit: BED41_00950, BED41_01055, BED41_01570, BED41_01795; acetolactate synthase I/III small subunit: BED41_01045.
(7) (S)-2-Aceto-2-hydroxybutanoate <=> (R)-3-Hydroxy-3-methyl-2-oxopentanoate (R05069, EC 1.1.1.86). Catalysed by ketol-acid reductoisomerase: BED41_01050.
(8) (R)-3-Hydroxy-3-methyl-2-oxopentanoate <=> (R)-2,3-Dihydroxy-3-methylpentanoate. (R)-2,3-Dihydroxy-3-methylpentanoate + NADP+ <=> (R)-3-Hydroxy-3-methyl-2-oxopentanoate + NADPH + H+ (R05068, EC 1.1.1.86). Catalysed by ketol-acid reductoisomerase: BED41_01050.
(9) (R)-2,3-Dihydroxy-3-methylpentanoate => (S)-3-Methyl-2-oxopentanoic acid. (R)-2,3-Dihydroxy-3-methylpentanoate <=> (S)-3-Methyl-2-oxopentanoic acid + H2O (R05070, EC 4.2.1.9). Catalysed by dihydroxy-acid dehydratase: BED41_01060, BED41_03015, BED41_03265, BED41_03915, BED41_12180.
(10) (S)-3-Methyl-2-oxopentanoic acid => L-Isoleucine. L-Isoleucine + 2-Oxoglutarate <=> (S)-3-Methyl-2-oxopentanoic acid + L-Glutamate (R02199, EC 2.6.1.42). Catalysed by branched-chain amino acid aminotransferase: BED41_03640, BED41_07885, BED41_11505.

## Reaction sequence 2 (genes listed for only part of it)
(1) 3-Methyl-2-oxobutanoic acid + Acetyl-CoA => alpha-Isopropylmalate. alpha-Isopropylmalate + CoA <=> Acetyl-CoA + 3-Methyl-2-oxobutanoic acid + H2O (R01213, EC 2.3.3.13). Catalysed by 2-isopropylmalate synthase: BED41_01510.
(2) alpha-Isopropylmalate <=> (2R,3S)-3-Isopropylmalate. alpha-Isopropylmalate <=> 2-Isopropylmaleate + H2O (R03968, EC 4.2.1.33). Catalysed by 3-isopropylmalate/(R)-2-methylmalate dehydratase large subunit: BED41_00580, BED41_02025, BED41_02035; 3-isopropylmalate/(R)-2-methylmalate dehydratase small subunit: BED41_00585, leuD (BED41_02030), BED41_02040. Then: (2R,3S)-3-Isopropylmalate <=> 2-Isopropylmaleate + H2O (R04001, EC 4.2.1.33). Catalysed by 3-isopropylmalate/(R)-2-methylmalate dehydratase large subunit: BED41_00580, BED41_02025, BED41_02035; 3-isopropylmalate/(R)-2-methylmalate dehydratase small subunit: BED41_00585, leuD, BED41_02040.
(3) (2R,3S)-3-Isopropylmalate => 4-Methyl-2-oxopentanoate. Reaction R04426 then R01652. No gene is listed for this step.

## Further reactions
* L-Threonine => 2-Oxobutanoate. L-Threonine <=> 2-Oxobutanoate + Ammonia (R00996, EC 4.3.1.19). Catalysed by threonine dehydratase: BED41_00980, BED41_03945.
* (R)-2-Methylmalate => 2-Methylmaleate. (R)-2-Methylmalate <=> 2-Methylmaleate + H2O (R03896, EC 4.2.1.35). Catalysed by 3-isopropylmalate/(R)-2-methylmalate dehydratase large subunit: BED41_00580, BED41_02025, BED41_02035; 3-isopropylmalate/(R)-2-methylmalate dehydratase small subunit: BED41_00585, leuD, BED41_02040.
* 2-Methylmaleate => D-erythro-3-Methylmalate. 2-Methylmaleate + H2O <=> D-erythro-3-Methylmalate (R03898, EC 4.2.1.35). Catalysed by 3-isopropylmalate/(R)-2-methylmalate dehydratase large subunit: BED41_00580, BED41_02025, BED41_02035; 3-isopropylmalate/(R)-2-methylmalate dehydratase small subunit: BED41_00585, leuD, BED41_02040.
* L-Leucine <=> 4-Methyl-2-oxopentanoate. L-Leucine + 2-Oxoglutarate <=> 4-Methyl-2-oxopentanoate + L-Glutamate (R01090, EC 2.6.1.42). Catalysed by branched-chain amino acid aminotransferase: BED41_03640, BED41_07885, BED41_11505.

## Compounds on the reference map, across all species
Pyruvate; Acetyl-CoA; 2-Oxobutanoate; L-Leucine; 3-Methyl-2-oxobutanoic acid; L-Valine; L-Threonine; 4-Methyl-2-oxopentanoate; L-Isoleucine; (S)-3-Methyl-2-oxopentanoic acid; 2-Methylmaleate; alpha-Isopropylmalate; (R)-2-Methylmalate; 2-Isopropylmaleate; 3-Hydroxy-3-methyl-2-oxobutanoic acid; (2S)-2-Isopropyl-3-oxosuccinate; (R)-2,3-Dihydroxy-3-methylbutanoate; (2R,3S)-3-Isopropylmalate; (S)-2-Aceto-2-hydroxybutanoate; (R)-2,3-Dihydroxy-3-methylpentanoate; (S)-2-Acetolactate; D-erythro-3-Methylmalate; (R)-3-Hydroxy-3-methyl-2-oxopentanoate

This pathway is Valine, leucine and isoleucine biosynthesis - Cloacibacillus porcorum.
KEGG pathway cpor00290
Class: Metabolism > Amino acid metabolism

## Modules complete in this genome
* Valine/isoleucine biosynthesis, pyruvate => valine / 2-oxobutanoate => isoleucine (M00019)
* Isoleucine biosynthesis, threonine => 2-oxobutanoate => isoleucine (M00570)

## Related pathways
* Glycine, serine and threonine metabolism; Valine, leucine and isoleucine degradation; Pyruvate metabolism
